EMBL GEMs Verminephrobacter aporrectodeae subsp tuberculatae At4: Inorganic Ion Transport and Metabolism
Organism: Verminephrobacter aporrectodeae subsp tuberculatae At4
33 reactions and 22 genes.
The model file names no subsystems; reactions are grouped by the subsystem or pathway that their identifiers have in BiGG, VMH, KEGG or MetaCyc, so a group may be only a fragment of its pathway.

reaction | equation | compartment | EC | gene rule | PMID
CLt3_2pp: Chloride transport out via proton antiport (2:1) (periplasm) | H+ [cytosol] + 2 Chloride [periplasm] => 2 Chloride [cytosol] + H+ [periplasm] | several | - | - | -
CU2tpp: Copper transport in via permease (no H+) | Cu2+ [periplasm] => Cu2+ [cytosol] | several | - | WP_010099733.1 | -
ENTERGLCT1: Glycosyl transferase | Enterochelin + UDPglucose => H+ + UDP + Enterobactin monoglycosylated | cytosol | - | - | -
ENTERGLCT2: Glycosyl transferase | UDPglucose + Enterobactin monoglycosylated => H+ + UDP + Salmochelin-S4 | cytosol | - | - | -
FDMO: FMNH2-dependent monooxygenase | Reduced FMN + Isethionic acid + O2 => FMN + Glycolaldehyde + H+ + H2O + Sulfite | cytosol | 1.14.14.5 | - | -
FDMO2: FMNH2-dependent monooxygenase (methanesulfonate) | Reduced FMN + Methanesulfonate + O2 => Formaldehyde + FMN + H+ + H2O + Sulfite | cytosol | 1.14.14.5 | - | -
FDMO3: FMNH2-dependent monooxygenase (ethanesulfonate) | Ethanesulfonate + Reduced FMN + O2 => Acetaldehyde + FMN + H+ + H2O + Sulfite | cytosol | - | - | -
FDMO4: FMNH2-dependent monooxygenase (butanesulfonate) | Butanesulfonate + Reduced FMN + O2 => Butanal + FMN + H+ + H2O + Sulfite | cytosol | 1.14.14.5 | - | -
FE2abcpp: Iron (II) transport via ABC system (periplasm) | ATP [cytosol] + H2O [cytosol] + Fe2+ [periplasm] => ADP [cytosol] + Fe2+ [cytosol] + H+ [cytosol] + Phosphate [cytosol] | several | - | WP_010100075.1 or WP_010102954.1 | -
FE2tpp: Iron (+2) transport in via permease (no H+) | Fe2+ [periplasm] => Fe2+ [cytosol] | several | - | WP_010099733.1 | -
FEENTERtex: Enterochelin transport (secretion periplasm) | Enterochelin [periplasm] + H+ [periplasm] => H+ [cytosol] + Enterochelin [extracellular space] | several | - | WP_010100050.1 or WP_010100377.1 | -
MG2tpp: Magnesium (+2) transport in via diffusion | Magnesium [periplasm] => Magnesium [cytosol] | several | - | WP_010104022.1 | -
MG2uabcpp: Magnesium (Mg+2) ABC transporter (ubtake, periplasm) | ATP [cytosol] + H2O [cytosol] + Magnesium [periplasm] => ADP [cytosol] + H+ [cytosol] + Magnesium [cytosol] + Phosphate [cytosol] | several | 3.6.3.2 | WP_010109535.1 or WP_010109537.1 | -
MOBDabcpp: Molybdate transport via ABC system (periplasm) | ATP [cytosol] + H2O [cytosol] + Molybdate [periplasm] => ADP [cytosol] + H+ [cytosol] + Molybdate [cytosol] + Phosphate [cytosol] | several | 3.6.3.29 | WP_010104822.1 and WP_010104824.1 and WP_010104826.1 and WP_010108128.1 | -
NH4tpp: Ammonia reversible transport (periplasm) | Ammonium [periplasm] <=> Ammonium [cytosol] | several | - | WP_010100709.1 or WP_010102789.1 (can also be spontaneous) | -
PIuabcpp: Phosphate transport via ABC system (uptake, periplasm) | ATP [cytosol] + H2O [cytosol] + Phosphate [periplasm] => ADP [cytosol] + H+ [cytosol] + 2 Phosphate [cytosol] | several | 3.6.3.27 | WP_010099794.1 and WP_010099798.1 and WP_010100050.1 and WP_050809407.1 | -
SALCHS4tex: Salmochelin S4 transport secretion periplasm | H+ [periplasm] + Salmochelin-S4 [periplasm] => H+ [cytosol] + Salmochelin-S4 [extracellular space] | several | - | - | -
SO4t2pp: Sulfate transport in via proton symport (periplasm to cytoplasm) | H+ [periplasm] + Sulfate [periplasm] => H+ [cytosol] + Sulfate [cytosol] | several | - | WP_010105179.1 | -
SULabcpp: Sulfate transport via ABC system (periplasm) | ATP [cytosol] + H2O [cytosol] + Sulfate [periplasm] => ADP [cytosol] + H+ [cytosol] + Phosphate [cytosol] + Sulfate [cytosol] | several | 3.6.3.25 | WP_010104822.1 and WP_010104824.1 and WP_010104826.1 and WP_010108128.1 | -
TSULabcpp: Thiosulfate transport via ABC system (periplasm) | ATP [cytosol] + H2O [cytosol] + Thiosulfate [periplasm] => ADP [cytosol] + H+ [cytosol] + Phosphate [cytosol] + Thiosulfate [cytosol] | several | 3.6.3.25 | WP_010104822.1 and WP_010104824.1 and WP_010104826.1 and WP_010108128.1 | -
CD2t3pp: Cadmium (Cd+2) transport out via proton antiport (periplasm) | Cadmium [cytosol] + H+ [periplasm] => H+ [cytosol] + Cadmium [periplasm] | several | - | WP_010104795.1 or WP_010105019.1 | -
CD2tpp: Cadmium (+2) transport in via permease (no H+) | Cadmium [periplasm] => Cadmium [cytosol] | several | - | WP_010099733.1 | -
COBALT2t3pp: Cobalt (Co+2) transport out via proton antiport (periplasm) | Co2+ [cytosol] + H+ [periplasm] => H+ [cytosol] + Co2+ [periplasm] | several | - | WP_010104795.1 or WP_010105019.1 | -
COBALT2tpp: Cobalt transport in via permease (no H+) | Co2+ [periplasm] => Co2+ [cytosol] | several | - | WP_010099733.1 or WP_010104022.1 | -
Kt2pp: Potassium transport in via proton symport (periplasm) | H+ [periplasm] + Potassium [periplasm] => H+ [cytosol] + Potassium [cytosol] | several | - | WP_029554083.1 | -
Kt3pp: Potassium transport out via proton antiport (periplasm) | Potassium [cytosol] + H+ [periplasm] => H+ [cytosol] + Potassium [periplasm] | several | - | WP_010104981.1 | -
MN2t3pp: Manganese (Mn+2) transport out via proton antiport (periplasm) | Mn2+ [cytosol] + H+ [periplasm] => H+ [cytosol] + Mn2+ [periplasm] | several | - | WP_010104795.1 or WP_010105019.1 | -
MN2tpp: Manganese transport in via permease (no H+) | Mn2+ [periplasm] => Mn2+ [cytosol] | several | - | WP_010099733.1 | -
NI2t3pp: Nickle (Ni+2) transport out via proton antiport (periplasm) | Nickel [cytosol] + H+ [periplasm] => H+ [cytosol] + Nickel [periplasm] | several | - | WP_010104795.1 or WP_010105019.1 | -
NI2tpp: Nickel (+2) transport in via permease (no H+) | Nickel [periplasm] => Nickel [cytosol] | several | - | WP_010104022.1 | -
NI2uabcpp: Nickel transport via ABC system (uptake, periplasm) | ATP [cytosol] + H2O [cytosol] + Nickel [periplasm] => ADP [cytosol] + H+ [cytosol] + Nickel [cytosol] + Phosphate [cytosol] | several | 3.6.3.24 | WP_010109535.1 | -
ZN2t3pp: Zinc (Zn+2) transport out via proton antiport (periplasm) | Zinc [cytosol] + H+ [periplasm] => H+ [cytosol] + Zinc [periplasm] | several | - | WP_010104795.1 or WP_010105019.1 | -
ZN2tpp: Zinc transport in via permease (no H+) | Zinc [periplasm] => Zinc [cytosol] | several | - | WP_010099733.1 | -

Genes: WP_010104795.1, WP_010105019.1, WP_010099733.1, WP_010104022.1, WP_010100075.1, WP_010102954.1, WP_010100050.1, WP_010100377.1, WP_029554083.1, WP_010104981.1, WP_010109535.1, WP_010109537.1, WP_010104822.1, WP_010104824.1, WP_010104826.1, WP_010108128.1, WP_010100709.1, WP_010102789.1, WP_010099794.1, WP_010099798.1, WP_050809407.1, WP_010105179.1